A KEGG organism pathway
Organism: Candidatus Thioglobus sp. NP1 (Prokaryotes > Bacteria > other Gammaproteobacteria > Thioglobus)
Genes are placed on KEGG's reference pathway by orthology. The organism may not use every step.

Reaction sequence 1 (genes listed for only part of it):
Step 1: Pyruvate => (R)-2-Methylmalate. Reaction R07399. No gene is listed for this step.
Step 2: (R)-2-Methylmalate <=> 2-Methylmaleate. (R)-2-Methylmalate <=> 2-Methylmaleate + H2O (R03896, EC 4.2.1.35). Catalysed by 3-isopropylmalate/(R)-2-methylmalate dehydratase large subunit: leuC (CRN91_07320); 3-isopropylmalate/(R)-2-methylmalate dehydratase small subunit: leuD (CRN91_07325).
Step 3: 2-Methylmaleate <=> D-erythro-3-Methylmalate. 2-Methylmaleate + H2O <=> D-erythro-3-Methylmalate (R03898, EC 4.2.1.35). Catalysed by 3-isopropylmalate/(R)-2-methylmalate dehydratase large subunit: leuC; 3-isopropylmalate/(R)-2-methylmalate dehydratase small subunit: leuD.
Step 4: D-erythro-3-Methylmalate <=> 2-Oxobutanoate. 2-Oxobutanoate + CO2 + NADH + H+ <=> D-erythro-3-Methylmalate + NAD+ (R00994, EC 1.1.1.85). Catalysed by 3-isopropylmalate dehydrogenase: leuB (CRN91_00710).

Further reactions:
Pyruvate => (S)-2-Acetolactate. (S)-2-Acetolactate + CO2 <=> 2 Pyruvate (R00226, EC 2.2.1.6). Catalysed by acetolactate synthase I/II/III large subunit: ilvB (CRN91_06710); acetolactate synthase I/III small subunit: CRN91_06705.
Itaconate <=> Itaconyl-CoA. ATP + Itaconate + CoA <=> ADP + Orthophosphate + Itaconyl-CoA (R02404, EC 6.2.1.5). Catalysed by succinyl-CoA synthetase alpha subunit: CRN91_00330; succinyl-CoA synthetase beta subunit: CRN91_00325.

The pathway described above: C5-Branched dibasic acid metabolism - Candidatus Thioglobus sp. NP1
KEGG pathway thin00660
Class: Metabolism > Carbohydrate metabolism
